L-valine biosynthesis in Methanobrevibacter arboriphilus JCM 13429 = DSM 1125

Class: Amino-acid biosynthesis. Proteins placed by automatic annotation (unreviewed entries).

Sub-pathway: L-valine from pyruvate
Step 1 of 4: acetolactate synthase (EC 2.2.1.6). Genes: ilvB (MBBAR_12c00650, A0A1V6N1J0), ilvH (MBBAR_12c00640, A0A1V6N1M7)
  2 pyruvate + H(+) = (2S)-2-acetolactate + CO2 [RHEA:25249]
Step 2 of 4: ketol-acid reductoisomerase (NADP(+)) (EC 1.1.1.86); ketol-acid reductoisomerase [NAD(P)(+)] (EC 1.1.1.383); ketol-acid reductoisomerase (NAD(+)) (EC 1.1.1.382). Genes: ilvC (MBBAR_12c00610, A0A1V6N258)
  (2R)-2,3-dihydroxy-3-methylbutanoate + NADP(+) = (2S)-2-acetolactate + NADPH + H(+) [RHEA:22068]
  (2R,3R)-2,3-dihydroxy-3-methylpentanoate + NADP(+) = (S)-2-ethyl-2-hydroxy-3-oxobutanoate + NADPH + H(+) [RHEA:13493]
  (2R)-2,3-dihydroxy-3-methylbutanoate + NAD(+) = (2S)-2-acetolactate + NADH + H(+) [RHEA:30627]
Step 3 of 4: dihydroxy-acid dehydratase (EC 4.2.1.9). Genes: ilvD (MBBAR_12c00700, A0A1V6N1R2)
  (2R,3R)-2,3-dihydroxy-3-methylpentanoate = (S)-3-methyl-2-oxopentanoate + H2O [RHEA:27694]
  (2R)-2,3-dihydroxy-3-methylbutanoate = 3-methyl-2-oxobutanoate + H2O [RHEA:24809]
Step 4 of 4: branched-chain-amino-acid transaminase (EC 2.6.1.42). Genes: ilvE (MBBAR_12c00530, A0A1V6N1L0)
  L-isoleucine + 2-oxoglutarate = (S)-3-methyl-2-oxopentanoate + L-glutamate [RHEA:24801]
  L-valine + 2-oxoglutarate = 3-methyl-2-oxobutanoate + L-glutamate [RHEA:24813]
  L-leucine + 2-oxoglutarate = 4-methyl-2-oxopentanoate + L-glutamate [RHEA:18321]
